Valine, leucine and isoleucine biosynthesis - Thiothrix winogradskyi
KEGG pathway twn00290
Organism: Thiothrix winogradskyi (Prokaryotes > Bacteria > other Gammaproteobacteria > Thiothrix)
Projected from a reference pathway through KEGG orthologs, so not all of it need apply to this organism.
Class: Metabolism > Amino acid metabolism

Valine/isoleucine biosynthesis, pyruvate => valine / 2-oxobutanoate => isoleucine (module M00019, complete in this genome)
(1) Pyruvate => (S)-2-Acetolactate. (S)-2-Acetolactate + CO2 <=> 2 Pyruvate (R00226, EC 2.2.1.6). Catalysed by acetolactate synthase I/II/III large subunit: ilvB (L2Y54_12930), L2Y54_18130; acetolactate synthase I/III small subunit: ilvN (L2Y54_12935).
(2) (S)-2-Acetolactate <=> 3-Hydroxy-3-methyl-2-oxobutanoic acid (R05071, EC 1.1.1.86). Catalysed by ketol-acid reductoisomerase: ilvC (L2Y54_12940).
(3) 3-Hydroxy-3-methyl-2-oxobutanoic acid <=> (R)-2,3-Dihydroxy-3-methylbutanoate. (R)-2,3-Dihydroxy-3-methylbutanoate + NADP+ <=> 3-Hydroxy-3-methyl-2-oxobutanoic acid + NADPH + H+ (R04440, EC 1.1.1.86). Catalysed by ketol-acid reductoisomerase: ilvC.
- Alternative to steps 2-3: (S)-2-Acetolactate => (R)-2,3-Dihydroxy-3-methylbutanoate. (R)-2,3-Dihydroxy-3-methylbutanoate + NADP+ <=> (S)-2-Acetolactate + NADPH + H+ (R04439, EC 1.1.1.86). Catalysed by ketol-acid reductoisomerase: ilvC.
(4) (R)-2,3-Dihydroxy-3-methylbutanoate => 3-Methyl-2-oxobutanoic acid. (R)-2,3-Dihydroxy-3-methylbutanoate <=> 3-Methyl-2-oxobutanoic acid + H2O (R04441, EC 4.2.1.9). Catalysed by dihydroxy-acid dehydratase: ilvD (L2Y54_03205).
(5) 3-Methyl-2-oxobutanoic acid => L-Valine. L-Valine + 2-Oxoglutarate <=> 3-Methyl-2-oxobutanoic acid + L-Glutamate (R01214, EC 2.6.1.42). Catalysed by branched-chain amino acid aminotransferase: L2Y54_04985.
(6) New starting compound: 2-Oxobutanoate => (S)-2-Aceto-2-hydroxybutanoate. Pyruvate + 2-Oxobutanoate <=> (S)-2-Aceto-2-hydroxybutanoate + CO2 (R08648, EC 2.2.1.6). Catalysed by acetolactate synthase I/II/III large subunit: ilvB, L2Y54_18130; acetolactate synthase I/III small subunit: ilvN.
(7) (S)-2-Aceto-2-hydroxybutanoate <=> (R)-3-Hydroxy-3-methyl-2-oxopentanoate (R05069, EC 1.1.1.86). Catalysed by ketol-acid reductoisomerase: ilvC.
(8) (R)-3-Hydroxy-3-methyl-2-oxopentanoate <=> (R)-2,3-Dihydroxy-3-methylpentanoate. (R)-2,3-Dihydroxy-3-methylpentanoate + NADP+ <=> (R)-3-Hydroxy-3-methyl-2-oxopentanoate + NADPH + H+ (R05068, EC 1.1.1.86). Catalysed by ketol-acid reductoisomerase: ilvC.
(9) (R)-2,3-Dihydroxy-3-methylpentanoate => (S)-3-Methyl-2-oxopentanoic acid. (R)-2,3-Dihydroxy-3-methylpentanoate <=> (S)-3-Methyl-2-oxopentanoic acid + H2O (R05070, EC 4.2.1.9). Catalysed by dihydroxy-acid dehydratase: ilvD.
(10) (S)-3-Methyl-2-oxopentanoic acid => L-Isoleucine. L-Isoleucine + 2-Oxoglutarate <=> (S)-3-Methyl-2-oxopentanoic acid + L-Glutamate (R02199, EC 2.6.1.42). Catalysed by branched-chain amino acid aminotransferase: L2Y54_04985.

Leucine biosynthesis, 2-oxoisovalerate => 2-oxoisocaproate (module M00432, complete in this genome)
(1) 3-Methyl-2-oxobutanoic acid + Acetyl-CoA => alpha-Isopropylmalate. alpha-Isopropylmalate + CoA <=> Acetyl-CoA + 3-Methyl-2-oxobutanoic acid + H2O (R01213, EC 2.3.3.13). Catalysed by 2-isopropylmalate synthase: leuA (L2Y54_06015), L2Y54_19580.
(2) alpha-Isopropylmalate <=> (2R,3S)-3-Isopropylmalate. alpha-Isopropylmalate <=> 2-Isopropylmaleate + H2O (R03968, EC 4.2.1.33). Catalysed by 3-isopropylmalate/(R)-2-methylmalate dehydratase large subunit: leuC (L2Y54_11310); 3-isopropylmalate/(R)-2-methylmalate dehydratase small subunit: leuD (L2Y54_11320). Then: (2R,3S)-3-Isopropylmalate <=> 2-Isopropylmaleate + H2O (R04001, EC 4.2.1.33). Catalysed by 3-isopropylmalate/(R)-2-methylmalate dehydratase large subunit: leuC; 3-isopropylmalate/(R)-2-methylmalate dehydratase small subunit: leuD.
(3) (2R,3S)-3-Isopropylmalate => 4-Methyl-2-oxopentanoate. (2R,3S)-3-Isopropylmalate + NAD+ <=> (2S)-2-Isopropyl-3-oxosuccinate + NADH + H+ (R04426, EC 1.1.1.85). Catalysed by 3-isopropylmalate dehydrogenase: leuB (L2Y54_11325). Then: 4-Methyl-2-oxopentanoate + CO2 <=> (2S)-2-Isopropyl-3-oxosuccinate (R01652). Non-enzymatic.

Isoleucine biosynthesis, pyruvate => 2-oxobutanoate (module M00535, partly present)
(1) Pyruvate => (R)-2-Methylmalate. Reaction R07399. No gene is listed for this step.
(2) (R)-2-Methylmalate => 2-Methylmaleate. (R)-2-Methylmalate <=> 2-Methylmaleate + H2O (R03896, EC 4.2.1.35). Catalysed by 3-isopropylmalate/(R)-2-methylmalate dehydratase large subunit: leuC; 3-isopropylmalate/(R)-2-methylmalate dehydratase small subunit: leuD.
(3) 2-Methylmaleate => D-erythro-3-Methylmalate. 2-Methylmaleate + H2O <=> D-erythro-3-Methylmalate (R03898, EC 4.2.1.35). Catalysed by 3-isopropylmalate/(R)-2-methylmalate dehydratase large subunit: leuC; 3-isopropylmalate/(R)-2-methylmalate dehydratase small subunit: leuD.
(4) D-erythro-3-Methylmalate => 2-Oxobutanoate. 2-Oxobutanoate + CO2 + NADH + H+ <=> D-erythro-3-Methylmalate + NAD+ (R00994, EC 1.1.1.85). Catalysed by 3-isopropylmalate dehydrogenase: leuB.

Further reactions
- L-Threonine => 2-Oxobutanoate. L-Threonine <=> 2-Oxobutanoate + Ammonia (R00996, EC 4.3.1.19). Catalysed by threonine dehydratase: ilvA (L2Y54_06970).
- L-Leucine <=> 4-Methyl-2-oxopentanoate. L-Leucine + 2-Oxoglutarate <=> 4-Methyl-2-oxopentanoate + L-Glutamate (R01090, EC 2.6.1.42). Catalysed by branched-chain amino acid aminotransferase: L2Y54_04985.

Modules complete in this genome
- Valine/isoleucine biosynthesis, pyruvate => valine / 2-oxobutanoate => isoleucine (M00019)
- Isoleucine biosynthesis, threonine => 2-oxobutanoate => isoleucine (M00570)
- Leucine biosynthesis, 2-oxoisovalerate => 2-oxoisocaproate (M00432)
